L-histidine degradation into L-glutamate in Caballeronia humi

Class: Amino-acid degradation. Proteins placed by automatic annotation (unreviewed entries).

Sub-pathway: N-formimidoyl-L-glutamate from L-histidine
Step 1 of 3: histidine ammonia-lyase (EC 4.3.1.3). Genes: hutH (AWB65_01315, A0A158FW29)
  L-histidine = trans-urocanate + NH4(+) [RHEA:21232]
Step 2 of 3: urocanate hydratase (EC 4.2.1.49). Genes: hutU (AWB65_01289, A0A158FVG4)
  4-imidazolone-5-propanoate = trans-urocanate + H2O [RHEA:13101]
Step 3 of 3: imidazolonepropionase (EC 3.5.2.7). Genes: hutI (AWB65_01290, A0A158FVJ5)
  4-imidazolone-5-propanoate + H2O = N-formimidoyl-L-glutamate [RHEA:23660]
